IL21R
Organism: Gallus gallus

Ligands in cell-cell communication lists:
IL21: listed by ConnectomeDB2025; inferred from the human pair; PMID 11418623